# Cell cycle organisation > mitosis and meiosis > meiotic recombination > meiotic crossover > class II interference-insensitive crossover pathway > MUS81-independent pathway

Organism: Fragaria vesca
Source: MapMan bin assignment (PLAZA 5.0)

Cell cycle organisation > mitosis and meiosis > meiotic recombination > meiotic crossover > class II interference-insensitive crossover pathway > MUS81-independent pathway > endonuclease (FAN1) (1):
- FvH4_4g12370

Cell cycle organisation > mitosis and meiosis > meiotic recombination > meiotic crossover > class II interference-insensitive crossover pathway > MUS81-independent pathway > meiotic crossover formation factor (FANCD2) (1):
- FvH4_6g39900

Cell cycle organisation > mitosis and meiosis > meiotic recombination > meiotic crossover > class II interference-insensitive crossover pathway > MUS81-independent pathway > crosslink repair helicase (HRQ1) (1):
- FvH4_5g13410

Identifier: 13.3.5.5.2.2
Parent bin: Cell cycle organisation > mitosis and meiosis > meiotic recombination > meiotic crossover > class II interference-insensitive crossover pathway
Child terms with annotated genes: Cell cycle organisation > mitosis and meiosis > meiotic recombination > meiotic crossover > class II interference-insensitive crossover pathway > MUS81-independent pathway > endonuclease (FAN1) (1); Cell cycle organisation > mitosis and meiosis > meiotic recombination > meiotic crossover > class II interference-insensitive crossover pathway > MUS81-independent pathway > meiotic crossover formation factor (FANCD2) (1); Cell cycle organisation > mitosis and meiosis > meiotic recombination > meiotic crossover > class II interference-insensitive crossover pathway > MUS81-independent pathway > crosslink repair helicase (HRQ1) (1)
